EMBL GEMs Neptunomonas qingdaonensis CGMCC 1 10971: Citric Acid Cycle
Organism: Neptunomonas qingdaonensis CGMCC 1 10971
13 reactions and 19 genes.
The model file names no subsystems; reactions are grouped by the subsystem or pathway that their identifiers have in BiGG, VMH, KEGG or MetaCyc, so a group may be only a fragment of its pathway.

reaction | equation | compartment | EC | gene rule | PMID
AKGDb: Oxoglutarate dehydrogenase (dihydrolipoamide S-succinyltransferase) | Coenzyme A + S Succinyldihydrolipoamide → Succinyl-CoA + Dihydrolipoamide | cytosol | 2.3.1.61 | WP_090726562.1 or WP_090729767.1 | -
SUCOAS: Succinyl-CoA synthetase (ADP-forming) | ATP + Coenzyme A + Succinate ⇌ ADP + Phosphate + Succinyl-CoA | cytosol | 6.2.1.5 | WP_090726555.1 and WP_090726557.1 | -
FUM: Fumarase | Fumarate + H2O ⇌ L-Malate | cytosol | 4.2.1.2 | WP_090725368.1 or WP_090729496.1 | -
MDH: Malate dehydrogenase | L-Malate + Nicotinamide adenine dinucleotide ⇌ H+ + Nicotinamide adenine dinucleotide - reduced + Oxaloacetate | cytosol | 1.1.1.37 | WP_090726051.1 | -
CS: Citrate synthase | Acetyl-CoA + H2O + Oxaloacetate → Citrate + Coenzyme A + H+ | cytosol | 2.3.3.3 | WP_090726571.1 | -
ACONT: Aconitase | Citrate ⇌ Isocitrate | cytosol | 4.2.1.3 | WP_090728307.1 or WP_090730866.1 | -
ACONTb: Aconitase (half-reaction B, Isocitrate hydro-lyase) | Cis-Aconitate + H2O ⇌ Isocitrate | cytosol | 4.2.1.3 | WP_090728307.1 or WP_090730866.1 | -
ICDHyr: Isocitrate dehydrogenase (NADP) | Isocitrate + Nicotinamide adenine dinucleotide phosphate ⇌ 2-Oxoglutarate + CO2 + Nicotinamide adenine dinucleotide phosphate - reduced | cytosol | 1.1.1.42 | WP_090726782.1 or WP_090728581.1 | -
AKGDH: 2-Oxogluterate dehydrogenase | 2-Oxoglutarate + Coenzyme A + Nicotinamide adenine dinucleotide → CO2 + Nicotinamide adenine dinucleotide - reduced + Succinyl-CoA | cytosol | 2.3.1.61 | WP_090726560.1 and WP_090726562.1 and WP_090726564.1 | -
ACONTa: Aconitase (half-reaction A, Citrate hydro-lyase) | Citrate ⇌ Cis-Aconitate + H2O | cytosol | 4.2.1.3 | WP_090728307.1 or WP_090730866.1 | -
MDH2: Malate dehydrogenase (ubiquinone 8 as acceptor) | L-Malate + Ubiquinone-8 → Oxaloacetate + Ubiquinol-8 | cytosol | - | WP_090728491.1 | -
MDH3: Malate dehydrogenase (menaquinone 8 as acceptor) | L-Malate + Menaquinone 8 → Menaquinol 8 + Oxaloacetate | cytosol | - | WP_090728491.1 | -
SUCD1: Succinate dehydrogenase | Flavin adenine dinucleotide reduced + Fumarate → Flavin adenine dinucleotide oxidized + Succinate | cytosol | 1.3.5.1 | WP_028469190.1 and WP_090726566.1 and WP_090726568.1 and WP_090726570.1 | -